Organism: Thalassovita gelatinovora. Proteins placed by automatic annotation (unreviewed entries).

Sub-pathway: alpha-ribazole from 5,6-dimethylbenzimidazole
Step 1 of 2: nicotinate-nucleotide--dimethylbenzimidazole phosphoribosyltransferase (EC 2.4.2.21). Genes: cobU (TG4357_00895, A0A0P1F753)
  5,6-dimethylbenzimidazole + nicotinate beta-D-ribonucleotide = alpha-ribazole 5'-phosphate + nicotinate + H(+) [RHEA:11196]

Pathway: alpha-ribazole biosynthesis (nucleoside biosynthesis) in Thalassovita gelatinovora.
